Protein translocation > nucleus > nucleocytoplasmic transport > RanGDP-specific nuclear import factor (NTF2)
Oryza sativa Kitaake, MapMan bin assignment (PLAZA 5.0)

Identifier: 23.5.1.6
Parent bin: Protein translocation > nucleus > nucleocytoplasmic transport

Genes assigned to this bin (2):
- OsKitaake01g353100
- OsKitaake08g225900
